Organism: Moheibacter lacus. Proteins placed by automatic annotation (unreviewed entries).

Sub-pathway: 2-amino-4-hydroxy-6-hydroxymethyl-7,8-dihydropteridine diphosphate from 7,8-dihydroneopterin triphosphate
Step 3 of 4: dihydroneopterin aldolase (EC 4.1.2.25). Genes: folB (HU137_05320, A0A838ZMX0)
  7,8-dihydroneopterin = 6-hydroxymethyl-7,8-dihydropterin + glycolaldehyde [RHEA:10540]

Sub-pathway: 5,6,7,8-tetrahydrofolate from 7,8-dihydrofolate
Step 1 of 1: dihydrofolate reductase (EC 1.5.1.3). Genes: HU137_06260 (A0A838ZLL3)
  (6S)-5,6,7,8-tetrahydrofolate + NADP(+) = 7,8-dihydrofolate + NADPH + H(+) [RHEA:15009]

Not placed at a step:
Other members. Genes: folK (HU137_07300, A0A838ZQN2)

Pathway: tetrahydrofolate biosynthesis (cofactor biosynthesis) in Moheibacter lacus.
